MapMan bin: RNA processing > organelle machinery > RNA modification > C-to-U RNA editing > RNA editing factor (OZ)
Species: Zoysia japonica ssp. nagirizaki
Database: MapMan bin assignment (PLAZA 5.0)
Identifier: 16.11.3.3.3
Parent bin: RNA processing > organelle machinery > RNA modification > C-to-U RNA editing

Genes assigned to this bin (2):
- Zjn_sc00009.1.g08710.1.sm.mkhc
- Zjn_sc00013.1.g01800.1.sm.mkhc
